Organism: Aegithalos caudatus. Proteins placed by automatic annotation (unreviewed entries).

Member: sphingomyelin phosphodiesterase (EC 3.1.4.12). Genes: Smpd3 (AEGCAU_R03762, A0A850YGN9)
  a sphingomyelin + H2O = phosphocholine + an N-acylsphing-4-enine + H(+) [RHEA:19253]
  an N-(acyl)-sphingosylphosphocholine + H2O = an N-acyl-sphingoid base + phosphocholine + H(+) [RHEA:45300]
  1-hexadecanoyl-sn-glycero-3-phosphocholine + H2O = 1-hexadecanoyl-sn-glycerol + phosphocholine + H(+) [RHEA:41119]
  1-O-octadecyl-sn-glycero-3-phosphocholine + H2O = 1-O-octadecyl-sn-glycerol + phosphocholine + H(+) [RHEA:39923]
  a sphingosylphosphocholine + H2O = a sphingoid base + phosphocholine + H(+) [RHEA:45296]
  N-(hexadecanoyl)-sphing-4-enine-1-phosphocholine + H2O = N-hexadecanoylsphing-4-enine + phosphocholine + H(+) [RHEA:45644]
  N-(15Z-tetracosenoyl)sphing-4-enine-1-phosphocholine + H2O = N-(15Z-tetracosenoyl)-sphing-4-enine + phosphocholine + H(+) [RHEA:45320]
  N-(tetracosanoyl)-sphing-4-enine-1-phosphocholine + H2O = N-tetracosanoyl-sphing-4-enine + phosphocholine + H(+) [RHEA:45324]
Member: ceramidase (EC 3.5.1.23). Genes: Acer1 (AEGCAU_R03607, A0A850Y8H3), Acer3 (AEGCAU_R07755, A0A850YFJ0), Acer2 (AEGCAU_R14304, A0A850YIU2)
  an N-acylsphing-4-enine + H2O = sphing-4-enine + a fatty acid [RHEA:20856]
  N-(9Z-octadecenoyl)-sphing-4-enine + H2O = sphing-4-enine + (9Z)-octadecenoate [RHEA:41299]
  an N-acylsphinganine + H2O = sphinganine + a fatty acid [RHEA:33551]
Member. Genes: Cers2 (AEGCAU_R00482, A0A850XQ43), Cers6 (AEGCAU_R07766, A0A850XTC1), Cers4 (AEGCAU_R09223, A0A850XVM5), Cers5 (AEGCAU_R06480, A0A850Y3L6)
  sphinganine + octadecanoyl-CoA = N-(octadecanoyl)-sphinganine + CoA + H(+) [RHEA:36547]
Other members. Genes: Sptssb_1 (AEGCAU_R11143, A0A850XTY0), Sptssb_0 (AEGCAU_R07986, A0A850XVJ6)

Pathway: sphingolipid metabolism (lipid metabolism) in Aegithalos caudatus.
